MapMan bin: Cell cycle organisation > DNA replication > elongation > DNA polymerase alpha complex > catalytic component POLA1
Species: Trochodendron aralioides
Database: MapMan bin assignment (PLAZA 5.0)
Identifier: 13.2.3.1.1
Parent bin: Cell cycle organisation > DNA replication > elongation > DNA polymerase alpha complex

Genes assigned to this bin (1):
- TAR376G0722
